Path2Models BMID000000141799: Nicotinate and nicotinamide metabolism
Organism: Pan troglodytes
20 reactions and 27 genes.
The model assigns no subsystems; reactions are grouped by the KEGG pathway of their KEGG reaction, so a group may be only a fragment of its pathway. Arrows are two-way because the pipeline did not curate directions.

reaction | equation | compartment | EC | gene rule | PMID
Nicotinate-nucleotide:pyrophosphate phosphoribosyltransferase (carboxylating) | 2 H(+) + 5-phosphoribosyl diphosphate + quinolinate(2-) <=> diphosphate(3-) + CO(2) + nicotinate beta-D-ribonucleotide | intracellular | 2.4.2.19 | QPRT | -
Deamino-NAD+ nucleotidohydrolase | H2O + deamido-NAD(2-) <=> 2 H(+) + AMP + nicotinate beta-D-ribonucleotide | intracellular | 3.6.1.22, 3.6.1.9 | NUDT12 or ENPP3 or ENPP1 | -
Nicotinate D-ribonucleotide phosphohydrolase | nicotinate beta-D-ribonucleotide + H2O <=> beta-D-ribosylnicotinate + phosphate | intracellular | 3.1.3.5 | NT5C2 or NT5M or NT5E or NT5C1A or NT5C1B or NT5C3A or NT5C or NT5C3B | -
ATP:beta-D-ribosylnicotinate 5-phosphotransferase | H(+) + nicotinate beta-D-ribonucleotide + ADP <=> beta-D-ribosylnicotinate + ATP | intracellular | 2.7.1.173 | NMRK1 or NMRK2 | -
Nicotinate D-ribonucleoside:orthophosphate ribosyltransferase | H(+) + nicotinate + alpha-D-ribose 1-phosphate(2-) <=> beta-D-ribosylnicotinate + phosphate | intracellular | 2.4.2.1 | PNP | -
ATP:nicotinamide-nucleotide adenylyltransferase | H(+) + nicotinate beta-D-ribonucleotide + ATP <=> diphosphate(3-) + deamido-NAD(2-) | intracellular | 2.7.7.1, 2.7.7.18 | NMNAT3 or NMNAT2 or NMNAT1 | -
Deamido-NAD+:L-glutamine amido-ligase (AMP-forming) | H2O + ATP + deamido-NAD(2-) + L-glutamine zwitterion <=> H(+) + diphosphate(3-) + AMP + NAD(+) + L-glutamate | intracellular | 6.3.1.5, 6.3.5.1 | NADSYN1 | -
NAD+ phosphohydrolase | H2O + NAD(+) <=> 2 H(+) + AMP + beta-nicotinamide D-ribonucleotide | intracellular | 3.6.1.22, 3.6.1.9, 6.5.1.2 | NUDT12 or ENPP3 or ENPP1 | -
ATP:nicotinamide-nucleotide adenylyltransferase | H(+) + ATP + beta-nicotinamide D-ribonucleotide <=> diphosphate(3-) + NAD(+) | intracellular | 2.7.7.1, 2.7.7.18 | NMNAT3 or NMNAT2 or NMNAT1 | -
NAD nucleosidase, mitochondrial | H2O + NAD(+) <=> H(+) + nicotinamide + ADP-D-ribose | intracellular | 3.2.2.5, 3.2.2.6, 3.5.1.- | BST1 or CD38 | -
NADP+ glycohydrolase | H2O + NADP(+) <=> H(+) + nicotinamide + ADP-ribose 2'-phosphate | intracellular | 3.2.2.5, 3.2.2.6 | BST1 or CD38 | -
N-Ribosylnicotinamide:orthophosphate ribosyltransferase | H(+) + nicotinamide + alpha-D-ribose 1-phosphate(2-) <=> beta-nicotinamide D-riboside + phosphate | intracellular | 2.4.2.1 | PNP | -
Nicotinamide ribonucleotide phosphohydrolase | H2O + beta-nicotinamide D-ribonucleotide <=> beta-nicotinamide D-riboside + phosphate | intracellular | 3.1.3.5 | NT5C2 or NT5M or NT5E or NT5C1A or NT5C1B or NT5C3A or NT5C or NT5C3B | -
ATP:N-ribosylnicotinamide 5'-phosphotransferase | H(+) + beta-nicotinamide D-ribonucleotide + ADP <=> beta-nicotinamide D-riboside + ATP | intracellular | 2.7.1.22 | NMRK1 or NMRK2 | -
nicotinamide-D-ribonucleotide:diphosphate phospho-alpha-D-ribosyltransferase | H(+) + nicotinamide + 5-phosphoribosyl diphosphate <=> diphosphate(3-) + beta-nicotinamide D-ribonucleotide | intracellular | 2.4.2.12 | NAMPT or LOC741031 | -
Nicotinate D-ribonucleotide:diphosphate phosphoribosyltransferase | H(+) + nicotinate + 5-phosphoribosyl diphosphate <=> diphosphate(3-) + nicotinate beta-D-ribonucleotide | intracellular | 2.4.2.11 | NAPRT | -
deamido-NAD+:ammonia ligase (AMP-forming) | H(+) + diphosphate(3-) + AMP + NAD(+) <=> NH4(+) + ATP + deamido-NAD(2-) | intracellular | 6.3.1.5, 6.3.5.1 | NADSYN1 | -
S-Adenosyl-L-methionine:nicotinamide N-methyltransferase | S-adenosyl-L-homocysteine + 1-methylnicotinamide <=> S-adenosyl-L-methionine + nicotinamide | intracellular | 2.1.1.1 | NNMT | -
ATP:NAD+ 2'-phosphotransferase | H(+) + NADP(+) + ADP <=> ATP + NAD(+) | intracellular | 2.7.1.23 | NADK or NNT | -
NADPH:NAD+ oxidoreductase | NADPH + NAD(+) <=> NADH(2-) + NADP(+) | intracellular | 1.6.1.1, 1.6.1.2 | NNT or NADK | -

Genes: BST1, CD38, NUDT12, ENPP3, ENPP1, QPRT, NT5C2, NT5M, NT5E, NT5C1A, NT5C1B, NT5C3A, NT5C, NT5C3B, NMRK1, NMRK2, PNP, NMNAT3, NMNAT2, NMNAT1, NADSYN1, NAPRT, NAMPT, LOC741031, NNMT, NADK, NNT